# Cobalamin transport and metabolism - Pandoraea sputorum
KEGG pathway pspu04980
Organism: Pandoraea sputorum (Prokaryotes > Bacteria > Betaproteobacteria > Pandoraea)
Genes are placed on KEGG's reference pathway by orthology. The organism may not use every step.
Only part of this genome's gene assignments is listed here.
Class: Organismal Systems > Digestive system

Interactions and regulation (reference wiring, genes placed by orthology):
- Key: -> activation, -| inhibition, => induced expression, =| repressed expression, --- binding, -+- dissociation, ..> indirect effect, -/- lost interaction, ... state change.
- NA29_24520 [MMAB] -> Cob(II)alamin (binding/association)

Genes:
- NA29_06430: 5-methyltetrahydrofolate--homocysteine methyltransferase [K00548; EC 2.1.1.13]
- NA29_24520: cob(I)alamin adenosyltransferase [K00798; EC 2.5.1.17]
